Pathway: Integrated stress response (ISR) signaling pathway - Arcanobacterium hippocoleae
KEGG pathway ahx04156
Organism: Arcanobacterium hippocoleae (Prokaryotes > Bacteria > Actinomycetota > Arcanobacterium)
Genes are placed on KEGG's reference pathway by orthology. The organism may not use every step.
Only part of this genome's gene assignments is listed here.
Class: Cellular Processes > Cell growth and death

## Genes
  dnaK (RQN30_05690): molecular chaperone DnaK [K04043]
  groL (RQN30_08985): chaperonin GroEL [K04077; EC 5.6.1.7]
